Organism: Exidia glandulosa HHB12029. Proteins placed by automatic annotation (unreviewed entries).

Member: galactokinase (EC 2.7.1.6). Genes: EXIGLDRAFT_736459 (A0A165JE38)
  alpha-D-galactose + ATP = alpha-D-galactose 1-phosphate + ADP + H(+) [RHEA:13553]
Member: UDP-glucose--hexose-1-phosphate uridylyltransferase (EC 2.7.7.12). Genes: EXIGLDRAFT_742604 (A0A165BVQ2)
  alpha-D-galactose 1-phosphate + UDP-alpha-D-glucose = alpha-D-glucose 1-phosphate + UDP-alpha-D-galactose [RHEA:13989]
Member: UDP-glucose 4-epimerase (EC 5.1.3.2). Genes: EXIGLDRAFT_676595 (A0A165GRX3)
  UDP-alpha-D-glucose = UDP-alpha-D-galactose [RHEA:22168]

Pathway: galactose metabolism (carbohydrate metabolism) in Exidia glandulosa HHB12029.
